One subsystem of AGORA2 Enterococcus faecalis ERR2221346, a genome-scale metabolic model of Enterococcus faecalis ERR2221346, version 2.01: 11 reactions and 9 genes.

1. NAD Kinase, EC 2.7.1.23
   ATP + NAD+ => ADP + H+ + NADP+  (cytosol)
   Genes: ERR2221346.contigs.RAST.CDS.1492

2. NAD kinase (dTTP), EC 2.7.1.23
   dTTP + NAD+ => dTDP + H+ + NADP+  (cytosol)
   Genes: ERR2221346.contigs.RAST.CDS.1492

3. NADH peroxidase
   Hydrogen peroxide + H+ + NADH => 2 H2O + NAD+  (cytosol)
   Genes: ERR2221346.contigs.RAST.CDS.2067

4. Purine-Nucleoside Phosphorylase, EC 2.4.2.-, 2.4.2.1
   phosphate + N-Ribosylnicotinamide <=> H+ + Nicotinamide + alpha-D-Ribose 1-phosphate  (cytosol)
   Genes: (ERR2221346.contigs.RAST.CDS.1140 or ERR2221346.contigs.RAST.CDS.1141) or ERR2221346.contigs.RAST.CDS.1140

5. nicotinamidase, EC 3.5.1.19
   H2O + Nicotinamide => Nicotinate + Ammonium  (cytosol)
   Genes: ERR2221346.contigs.RAST.CDS.849

6. NAPRTase, EC 2.4.2.11
   H+ + Nicotinate + 5-Phospho-alpha-D-ribose 1-diphosphate => Nicotinate D-ribonucleotide + Diphosphate  (cytosol)
   Genes: ERR2221346.contigs.RAST.CDS.1453

7. Nicotinate-Nucleotide Adenylyltransferase, EC 2.7.7.1, 2.7.7.18
   ATP + H+ + Nicotinate D-ribonucleotide => Deamino-NAD+ + Diphosphate  (cytosol)
   Genes: ERR2221346.contigs.RAST.CDS.168

8. NAD synthase (nh3), EC 6.3.1.5, 6.3.5.1
   ATP + Deamino-NAD+ + Ammonium => AMP + H+ + NAD+ + Diphosphate  (cytosol)
   Genes: ERR2221346.contigs.RAST.CDS.1452

9. Nicotinate-nucleotide dimethylbenzimidazole phosphoribosyltransferase, EC 2.4.2.21
   5,6-Dimethylbenzimidazole + Nicotinate D-ribonucleotide => N1-(5-Phospho-alpha-D-ribosyl)-5,6-dimethylbenzimidazole + H+ + Nicotinate  (cytosol)

10. nucleotide phosphatase, EC 2.4.2.1
   H+ + Nicotinate + alpha-D-Ribose 1-phosphate <=> Nicotinate D-ribonucleoside + phosphate  (cytosol)
   Genes: ERR2221346.contigs.RAST.CDS.1140 or ERR2221346.contigs.RAST.CDS.1141

11. Nicotinate D-Ribonucleotide Phosphohydrolase, EC 3.1.3.-, 3.1.3.5
   H2O + Nicotinate D-ribonucleotide => Nicotinate D-ribonucleoside + phosphate  (cytosol)
   Genes: ERR2221346.contigs.RAST.CDS.1069

Subsystem: NAD metabolism